Selenocompound metabolism - Asparagus officinalis (garden asparagus)
KEGG pathway aof00450
Organism: Asparagus officinalis (garden asparagus) (Eukaryotes > Plants > Monocots > Asparagus family)
Genes are placed on KEGG's reference pathway by orthology. The organism may not use every step.
Only part of this genome's gene assignments is listed here.
Class: Metabolism > Metabolism of other amino acids

Reactions
  L-Selenocysteine => L-Alanine + Hydrogen selenide. L-Selenocysteine + Reduced acceptor <=> Hydrogen selenide + L-Alanine + Acceptor (R03599, EC 4.4.1.16). Catalysed by cysteine desulfurase / selenocysteine lyase: 109819714, 109831606.
  Selenate => Adenylyl selenate. ATP + Selenate <=> Diphosphate + Adenylyl selenate (R04929, EC 2.7.7.4). Catalysed by 3'-phosphoadenosine 5'-phosphosulfate synthase: 109819888, 109825106, 109835302.
  L-Selenocystathionine => Selenohomocysteine. L-Selenocystathionine + H2O <=> Selenohomocysteine + Ammonia + Pyruvate (R04941, EC 4.4.1.13). Catalysed by cysteine-S-conjugate beta-lyase: 109837903, 109837994.
  Selenohomocysteine => L-Selenomethionine. Selenohomocysteine + 5-Methyltetrahydropteroyltri-L-glutamate <=> L-Selenomethionine + Tetrahydropteroyltri-L-glutamate (R09365, EC 2.1.1.14). Catalysed by 5-methyltetrahydropteroyltriglutamate--homocysteine methyltransferase: 109832931, 109843903, 109843904.
  L-Selenomethionine <=> Se-Methylselenomethionine. S-Adenosyl-L-methionine + L-Selenomethionine <=> S-Adenosyl-L-homocysteine + Se-Methylselenomethionine (R04772, EC 2.1.1.12). Catalysed by methionine S-methyltransferase: 109837946.
  L-Selenomethionine => Selenomethionyl-tRNA(Met). ATP + L-Selenomethionine + tRNA(Met) <=> AMP + Diphosphate + Selenomethionyl-tRNA(Met) (R04773, EC 6.1.1.10). Catalysed by methionyl-tRNA synthetase: 109836506, 109842462, 109851348.
  Selenite => Hydrogen selenide. Hydrogen selenide + 3 NADP+ + 3 H2O <=> Selenite + 3 NADPH + 5 H+ (R03596, EC 1.8.1.9). Catalysed by thioredoxin reductase (NADPH): 109843692, 109843819.
  Methylselenic acid => Methaneselenol. 2 NADPH + 2 H+ + Methylselenic acid <=> 2 NADP+ + 2 H2O + Methaneselenol (R09372, EC 1.8.1.9). Catalysed by thioredoxin reductase (NADPH): 109843692, 109843819.
